AMP biosynthesis via de novo pathway in Desulforamulus putei DSM 12395

Class: Purine metabolism. Proteins placed by automatic annotation (unreviewed entries).

Sub-pathway: AMP from IMP
Step 1 of 2: adenylosuccinate synthase (EC 6.3.4.4). Genes: purA (SAMN02745133_02636, A0A1M5BNF7)
  IMP + L-aspartate + GTP = N(6)-(1,2-dicarboxyethyl)-AMP + GDP + phosphate + 2 H(+) [RHEA:15753]
Step 2 of 2: adenylosuccinate lyase (EC 4.3.2.2). Genes: SAMN02745133_02438 (A0A1M5B1T8)
  N(6)-(1,2-dicarboxyethyl)-AMP = fumarate + AMP [RHEA:16853]
  (2S)-2-[5-amino-1-(5-phospho-beta-D-ribosyl)imidazole-4-carboxamido]succinate = 5-amino-1-(5-phospho-beta-D-ribosyl)imidazole-4-carboxamide + fumarate [RHEA:23920]
